Glycerophospholipid metabolism in Moraxella atlantae NBRC 14588
Subsystem of EMBL GEMs Moraxella atlantae NBRC 14588, a genome-scale metabolic model of Moraxella atlantae NBRC 14588. It holds 119 reactions and 14 genes.
The model file names no subsystems; reactions are grouped by the subsystem or pathway that their identifiers have in BiGG, VMH, KEGG or MetaCyc, so a group may be only a fragment of its pathway.

reaction | equation | compartment | EC | gene rule | PMID
2AGPEAT140: 2-acyl-glycerophospho-ethanolamine acyltransferase (n-C14:0) | 2-Acyl-sn-glycero-3-phosphoethanolamine (n-C14:0) + ATP + Tetradecanoate (n-C14:0) -> AMP + Phosphatidylethanolamine (ditetradecanoyl, n-C14:0) + Diphosphate | cytosol | - | WP_067055222.1 | -
2AGPEAT141: 2-acyl-glycerophospho-ethanolamine acyltransferase (n-C14:1) | 2-Acyl-sn-glycero-3-phosphoethanolamine (n-C14:1) + ATP + Tetradecenoate (n-C14:1) -> AMP + Phosphatidylethanolamine (ditetradec-7-enoyl, n-C14:1) + Diphosphate | cytosol | - | WP_067055222.1 | -
2AGPEAT160: 2-acyl-glycerophospho-ethanolamine acyltransferase (n-C16:0) | 2-Acyl-sn-glycero-3-phosphoethanolamine (n-C16:0) + ATP + Hexadecanoate (n-C16:0) -> AMP + Phosphatidylethanolamine (dihexadecanoyl, n-C16:0) + Diphosphate | cytosol | 2.3.1.40 | WP_067055222.1 | -
2AGPEAT161: 2-acyl-glycerophospho-ethanolamine acyltransferase (n-C16:1) | 2-Acyl-sn-glycero-3-phosphoethanolamine (n-C16:1) + ATP + Hexadecenoate (n-C16:1) -> AMP + Phosphatidylethanolamine (dihexadec-9enoyl, n-C16:1) + Diphosphate | cytosol | - | WP_067055222.1 | -
2AGPEAT180: 2-acyl-glycerophospho-ethanolamine acyltransferase (n-C18:0) | 2-Acyl-sn-glycero-3-phosphoethanolamine (n-C18:0) + ATP + Octadecanoate (n-C18:0) -> AMP + Phosphatidylethanolamine (dioctadecanoyl, n-C18:0) + Diphosphate | cytosol | 2.3.1.40 | WP_067055222.1 | -
2AGPEAT181: 2-acyl-glycerophospho-ethanolamine acyltransferase (n-C18:1) | 2-Acyl-sn-glycero-3-phosphoethanolamine (n-C18:1) + ATP + Octadecenoate (n-C18:1) -> AMP + Phosphatidylethanolamine (dioctadec-11-enoyl, n-C18:1) + Diphosphate | cytosol | - | WP_067055222.1 | -
2AGPGAT140: 2-acyl-glycerophospho-glycerol acyltransferase (n-C14:0) | 2-Acyl-sn-glycero-3-phosphoglycerol (n-C14:0) + ATP + Tetradecanoate (n-C14:0) -> AMP + Phosphatidylglycerol (ditetradecanoyl, n-C14:0) + Diphosphate | cytosol | - | WP_067055222.1 | -
2AGPGAT141: 2-acyl-glycerophospho-glycerol acyltransferase (n-C14:1) | 2-Acyl-sn-glycero-3-phosphoglycerol (n-C14:1) + ATP + Tetradecenoate (n-C14:1) -> AMP + Phosphatidylglycerol (ditetradec-7-enoyl, n-C14:1) + Diphosphate | cytosol | - | WP_067055222.1 | -
2AGPGAT160: 2-acyl-glycerophospho-glycerol acyltransferase (n-C16:0) | 2-Acyl-sn-glycero-3-phosphoglycerol (n-C16:0) + ATP + Hexadecanoate (n-C16:0) -> AMP + Phosphatidylglycerol (dihexadecanoyl, n-C16:0) + Diphosphate | cytosol | - | WP_067055222.1 | -
2AGPGAT161: 2-acyl-glycerophospho-glycerol acyltransferase (n-C16:1) | 2-Acyl-sn-glycero-3-phosphoglycerol (n-C16:1) + ATP + Hexadecenoate (n-C16:1) -> AMP + Phosphatidylglycerol (dihexadec-9-enoyl, n-C16:1) + Diphosphate | cytosol | - | WP_067055222.1 | -
2AGPGAT180: 2-acyl-glycerophospho-glycerol acyltransferase (n-C18:0) | 2-Acyl-sn-glycero-3-phosphoglycerol (n-C18:0) + ATP + Octadecanoate (n-C18:0) -> AMP + Phosphatidylglycerol (dioctadecanoyl, n-C18:0) + Diphosphate | cytosol | - | WP_067055222.1 | -
2AGPGAT181: 2-acyl-glycerophospho-glycerol acyltransferase (n-C18:1) | 2-Acyl-sn-glycero-3-phosphoglycerol (n-C18:1) + ATP + Octadecenoate (n-C18:1) -> AMP + Phosphatidylglycerol (dioctadec-11-enoyl, n-C18:1) + Diphosphate | cytosol | - | WP_067055222.1 | -
ALR4x: Aldose reductase (acetol) | Acetol + H+ + NADH -> (R)-Propane-1,2-diol + NAD+ | cytosol | - | WP_067058084.1 | -
DAGK140: Diacylglycerol kinase (n-C14:0) | 1,2-Diacyl-sn-glycerol (ditetradecanoyl, n-C14:0) + ATP -> ADP + H+ + 1,2-ditetradecanoyl-sn-glycerol 3-phosphate | cytosol | - | WP_067056770.1 | -
DASYN140: CDP-diacylglycerol synthetase (n-C14:0) | CTP + H+ + 1,2-ditetradecanoyl-sn-glycerol 3-phosphate -> CDP-1,2-ditetradecanoylglycerol + Diphosphate | cytosol | 2.7.7.41 | WP_067058694.1 | -
PGSA140: Phosphatidylglycerol synthase (n-C14:0) | CDP-1,2-ditetradecanoylglycerol + Glycerol 3-phosphate -> CMP + H+ + Phosphatidylglycerophosphate (ditetradecanoyl, n-C14:0) | cytosol | - | - | -
PGPP140: Phosphatidylglycerol phosphate phosphatase (n-C14:0) | H2O + Phosphatidylglycerophosphate (ditetradecanoyl, n-C14:0) -> Phosphatidylglycerol (ditetradecanoyl, n-C14:0) + Phosphate | cytosol | - | WP_067056719.1 | -
DAGK141: Diacylglycerol kinase (n-C14:1) | 1,2-Diacyl-sn-glycerol (ditetradec-7-enoyl, n-C14:1) + ATP -> ADP + H+ + 1,2-ditetradec-7-enoyl-sn-glycerol 3-phosphate | cytosol | - | WP_067056770.1 | -
DASYN141: CDP-diacylglycerol synthetase (n-C14:1) | CTP + H+ + 1,2-ditetradec-7-enoyl-sn-glycerol 3-phosphate -> CDP-1,2-ditetradec-7-enoylglycerol + Diphosphate | cytosol | 2.7.7.41 | WP_067058694.1 | -
PGSA141: Phosphatidylglycerol synthase (n-C14:1) | CDP-1,2-ditetradec-7-enoylglycerol + Glycerol 3-phosphate -> CMP + H+ + Phosphatidylglycerophosphate (ditetradec-7-enoyl, n-C14:1) | cytosol | - | - | -
PGPP141: Phosphatidylglycerol phosphate phosphatase (n-C14:1) | H2O + Phosphatidylglycerophosphate (ditetradec-7-enoyl, n-C14:1) -> Phosphatidylglycerol (ditetradec-7-enoyl, n-C14:1) + Phosphate | cytosol | - | WP_067056719.1 | -
DAGK181: Diacylglycerol kinase (n-C18:1) | 1,2-Diacyl-sn-glycerol (dioctadec-11-enoyl, n-C18:1) + ATP -> ADP + H+ + 1,2-dioctadec-11-enoyl-sn-glycerol 3-phosphate | cytosol | - | WP_067056770.1 | -
DASYN181: CDP-diacylglycerol synthetase (n-C18:1) | CTP + H+ + 1,2-dioctadec-11-enoyl-sn-glycerol 3-phosphate -> CDP-1,2-dioctadec-11-enoylglycerol + Diphosphate | cytosol | 2.7.7.41 | WP_067058694.1 | -
PGSA181: Phosphatidylglycerol synthase (n-C18:1) | CDP-1,2-dioctadec-11-enoylglycerol + Glycerol 3-phosphate -> CMP + H+ + Phosphatidylglycerophosphate (dioctadec-11-enoyl, n-C18:1) | cytosol | 2.7.8.5 | WP_067058370.1 | -
PGPP181: Phosphatidylglycerol phosphate phosphatase (n-C18:1) | H2O + Phosphatidylglycerophosphate (dioctadec-11-enoyl, n-C18:1) -> Phosphatidylglycerol (dioctadec-11-enoyl, n-C18:1) + Phosphate | cytosol | 3.1.3.27 | WP_067056719.1 | -
PSSA181: Phosphatidylserine syntase (n-C18:1) | CDP-1,2-dioctadec-11-enoylglycerol + L-Serine -> CMP + H+ + Phosphatidylserine (dioctadec-11-enoyl, n-C18:1) | cytosol | 2.7.8.8 | WP_079351975.1 | -
PSD181: Phosphatidylserine decarboxylase (n-C18:1) | H+ + Phosphatidylserine (dioctadec-11-enoyl, n-C18:1) -> CO2 + Phosphatidylethanolamine (dioctadec-11-enoyl, n-C18:1) | cytosol | 4.1.1.65 | WP_067056655.1 | -
LPLIPAL2E120: Lysophospholipase L2 (2-acylglycerophosphoethanolamine, n-C12:0) | 2-Acyl-sn-glycero-3-phosphoethanolamine (n-C12:0) + H2O -> Dodecanoate (n-C12:0) + Sn-Glycero-3-phosphoethanolamine + H+ | cytosol | - | - | -
2AGPEAT120: 2-acyl-glycerophospho-ethanolamine acyltransferase (n-C12:0) | 2-Acyl-sn-glycero-3-phosphoethanolamine (n-C12:0) + ATP + Dodecanoate (n-C12:0) -> AMP + Phosphatidylethanolamine (didodecanoyl, n-C12:0) + Diphosphate | cytosol | - | WP_067055222.1 | -
2AGPGAT120: 2-acyl-glycerophospho-glycerol acyltransferase (n-C12:0) | 2-Acyl-sn-glycero-3-phosphoglycerol (n-C12:0) + ATP + Dodecanoate (n-C12:0) -> AMP + Phosphatidylglycerol (didodecanoyl, n-C12:0) + Diphosphate | cytosol | - | WP_067055222.1 | -
GPDDA2: Glycerophosphodiester phosphodiesterase (Glycerophosphoethanolamine) | Sn-Glycero-3-phosphoethanolamine + H2O -> Ethanolamine + Glycerol 3-phosphate + H+ | cytosol | 3.1.4.46 | WP_067058852.1 | -
G3PAT120: Glycerol-3-phosphate acyltransferase (C12:0) | Dodecanoyl-ACP (n-C12:0ACP) + Glycerol 3-phosphate -> 1-dodecanoyl-sn-glycerol 3-phosphate + Acyl carrier protein | cytosol | 2.3.1.15 | WP_079352041.1 | -
AGPAT120: 1-tetradecanoyl-sn-glycerol 3-phosphate O-acyltransferase (n-C12:0) | 1-dodecanoyl-sn-glycerol 3-phosphate + Dodecanoyl-ACP (n-C12:0ACP) -> Acyl carrier protein + 1,2-didodecanoyl-sn-glycerol 3-phosphate | cytosol | 2.3.1.51 | - | -
DASYN120: CDP-diacylglycerol synthetase (n-C12:0) | CTP + H+ + 1,2-didodecanoyl-sn-glycerol 3-phosphate -> CDP-1,2-didodecanoylglycerol + Diphosphate | cytosol | 2.7.7.41 | WP_067058694.1 | -
PGSA120: Phosphatidylglycerol synthase (n-C12:0) | CDP-1,2-didodecanoylglycerol + Glycerol 3-phosphate -> CMP + H+ + Phosphatidylglycerophosphate (didodecanoyl, n-C12:0) | cytosol | 2.7.8.5 | WP_067058370.1 | -
PGPP120: Phosphatidylglycerol phosphate phosphatase (n-C14:0) | H2O + Phosphatidylglycerophosphate (didodecanoyl, n-C12:0) -> Phosphatidylglycerol (didodecanoyl, n-C12:0) + Phosphate | cytosol | 3.1.3.27 | WP_067056719.1 | -
PSSA120: Phosphatidylserine syntase (n-C12:0) | CDP-1,2-didodecanoylglycerol + L-Serine -> CMP + H+ + Phosphatidylserine (didodecanoyl, n-C12:0) | cytosol | 2.7.8.8 | WP_079351975.1 | -
PSD120: Phosphatidylserine decarboxylase (n-C12:0) | H+ + Phosphatidylserine (didodecanoyl, n-C12:0) -> CO2 + Phosphatidylethanolamine (didodecanoyl, n-C12:0) | cytosol | 4.1.1.65 | WP_067056655.1 | -
PAPA120: Phosphatidate phosphatase (n-C12:0) | H2O + 1,2-didodecanoyl-sn-glycerol 3-phosphate -> 1,2-Diacyl-sn-glycerol (didodecanoyl, n-C12:0) + Phosphate | cytosol | - | - | -
DAGK120: Diacylglycerol kinase (n-C12:0) | 1,2-Diacyl-sn-glycerol (didodecanoyl, n-C12:0) + ATP -> ADP + H+ + 1,2-didodecanoyl-sn-glycerol 3-phosphate | cytosol | - | WP_067056770.1 | -
G3PAT160: Glycerol-3-phosphate acyltransferase (C16:0) | Glycerol 3-phosphate + Palmitoyl-ACP (n-C16:0ACP) -> 1-hexadecanoyl-sn-glycerol 3-phosphate + Acyl carrier protein | cytosol | 2.3.1.15 | WP_079352041.1 | -
AGPAT160: 1-hexadecanoyl-sn-glycerol 3-phosphate O-acyltransferase (n-C16:0) | 1-hexadecanoyl-sn-glycerol 3-phosphate + Palmitoyl-ACP (n-C16:0ACP) -> Acyl carrier protein + 1,2-dihexadecanoyl-sn-glycerol 3-phosphate | cytosol | 2.3.1.51 | - | -
DASYN160: CDP-diacylglycerol synthetase (n-C16:0) | CTP + H+ + 1,2-dihexadecanoyl-sn-glycerol 3-phosphate -> CDP-1,2-dihexadecanoylglycerol + Diphosphate | cytosol | 2.7.7.41 | WP_067058694.1 | -
CDPPT160 | CDP-1,2-dihexadecanoylglycerol + Myo-Inositol -> CMP + H+ + Phosphatidyl 1D myo inositol | cytosol | - | - | -
PGSA160: Phosphatidylglycerol synthase (n-C16:0) | CDP-1,2-dihexadecanoylglycerol + Glycerol 3-phosphate -> CMP + H+ + Phosphatidylglycerophosphate (dihexadecanoyl, n-C16:0) | cytosol | 2.7.8.5 | WP_067058370.1 | -
PGPP160: Phosphatidylglycerol phosphate phosphatase (n-C16:0) | H2O + Phosphatidylglycerophosphate (dihexadecanoyl, n-C16:0) -> Phosphatidylglycerol (dihexadecanoyl, n-C16:0) + Phosphate | cytosol | 3.1.3.27 | WP_067056719.1 | -
PSSA160: Phosphatidylserine syntase (n-C16:0) | CDP-1,2-dihexadecanoylglycerol + L-Serine -> CMP + H+ + Phosphatidylserine (dihexadecanoyl, n-C16:0) | cytosol | 2.7.8.8 | WP_079351975.1 | -
PSD160: Phosphatidylserine decarboxylase (n-C16:0) | H+ + Phosphatidylserine (dihexadecanoyl, n-C16:0) -> CO2 + Phosphatidylethanolamine (dihexadecanoyl, n-C16:0) | cytosol | 4.1.1.65 | WP_067056655.1 | -
PAPA160: Phosphatidate phosphatase (n-C16:0) | H2O + 1,2-dihexadecanoyl-sn-glycerol 3-phosphate -> 1,2-Diacyl-sn-glycerol (dihexadecanoyl, n-C16:0) + Phosphate | cytosol | 3.1.3.4 | WP_067055342.1 | -
DAGK160: Diacylglycerol kinase (n-C16:0) | 1,2-Diacyl-sn-glycerol (dihexadecanoyl, n-C16:0) + ATP -> ADP + H+ + 1,2-dihexadecanoyl-sn-glycerol 3-phosphate | cytosol | 2.7.1.107 | WP_067056770.1 | -
G3PAT161: Glycerol-3-phosphate acyltransferase (C16:1) | Glycerol 3-phosphate + Cis-hexadec-9-enoyl-[acyl-carrier protein] (n-C16:1) -> 1-hexadec-9-enoyl-sn-glycerol 3-phosphate + Acyl carrier protein | cytosol | 2.3.1.15 | WP_079352041.1 | -
AGPAT161: 1-hexadec-7-enoyl-sn-glycerol 3-phosphate O-acyltransferase (n-C16:1) | 1-hexadec-9-enoyl-sn-glycerol 3-phosphate + Cis-hexadec-9-enoyl-[acyl-carrier protein] (n-C16:1) -> Acyl carrier protein + 1,2-dihexadec-9-enoyl-sn-glycerol 3-phosphate | cytosol | 2.3.1.51 | - | -
DASYN161: CDP-diacylglycerol synthetase (n-C16:1) | CTP + H+ + 1,2-dihexadec-9-enoyl-sn-glycerol 3-phosphate -> CDP-1,2-dihexadec-9-enoylglycerol + Diphosphate | cytosol | 2.7.7.41 | WP_067058694.1 | -
PGSA161: Phosphatidylglycerol synthase (n-C16:1) | CDP-1,2-dihexadec-9-enoylglycerol + Glycerol 3-phosphate -> CMP + H+ + Phosphatidylglycerophosphate (dihexadec-9-enoyl, n-C16:1) | cytosol | 2.7.8.5 | WP_067058370.1 | -
PGPP161: Phosphatidylglycerol phosphate phosphatase (n-C16:1) | H2O + Phosphatidylglycerophosphate (dihexadec-9-enoyl, n-C16:1) -> Phosphatidylglycerol (dihexadec-9-enoyl, n-C16:1) + Phosphate | cytosol | 3.1.3.27 | WP_067056719.1 | -
PSSA161: Phosphatidylserine syntase (n-C16:1) | CDP-1,2-dihexadec-9-enoylglycerol + L-Serine -> CMP + H+ + Phosphatidylserine (dihexadec-9-enoyl, n-C16:1) | cytosol | 2.7.8.8 | WP_079351975.1 | -
PSD161: Phosphatidylserine decarboxylase (n-C16:1) | H+ + Phosphatidylserine (dihexadec-9-enoyl, n-C16:1) -> CO2 + Phosphatidylethanolamine (dihexadec-9enoyl, n-C16:1) | cytosol | 4.1.1.65 | WP_067056655.1 | -
G3PAT180: Glycerol-3-phosphate acyltransferase (C18:0) | Glycerol 3-phosphate + Octadecanoyl-ACP (n-C18:0ACP) -> 1-octadecanoyl-sn-glycerol 3-phosphate + Acyl carrier protein | cytosol | 2.3.1.15 | WP_079352041.1 | -
AGPAT180: 1-octadecanoyl-sn-glycerol 3-phosphate O-acyltransferase (n-C18:0) | 1-octadecanoyl-sn-glycerol 3-phosphate + Octadecanoyl-ACP (n-C18:0ACP) -> Acyl carrier protein + 1,2-dioctadecanoyl-sn-glycerol 3-phosphate | cytosol | 2.3.1.51 | - | -
DASYN180: CDP-diacylglycerol synthetase (n-C18:0) | CTP + H+ + 1,2-dioctadecanoyl-sn-glycerol 3-phosphate -> CDP-1,2-dioctadecanoylglycerol + Diphosphate | cytosol | 2.7.7.41 | WP_067058694.1 | -
PGSA180: Phosphatidylglycerol synthase (n-C18:0) | CDP-1,2-dioctadecanoylglycerol + Glycerol 3-phosphate -> CMP + H+ + Phosphatidylglycerophosphate (dioctadecanoyl, n-C18:0) | cytosol | 2.7.8.5 | WP_067058370.1 | -
PGPP180: Phosphatidylglycerol phosphate phosphatase (n-C18:0) | H2O + Phosphatidylglycerophosphate (dioctadecanoyl, n-C18:0) -> Phosphatidylglycerol (dioctadecanoyl, n-C18:0) + Phosphate | cytosol | 3.1.3.27 | WP_067056719.1 | -
PSSA180: Phosphatidylserine syntase (n-C18:0) | CDP-1,2-dioctadecanoylglycerol + L-Serine -> CMP + H+ + Phosphatidylserine (dioctadecanoyl, n-C18:0) | cytosol | 2.7.8.8 | WP_079351975.1 | -
PSD180: Phosphatidylserine decarboxylase (n-C18:0) | H+ + Phosphatidylserine (dioctadecanoyl, n-C18:0) -> CO2 + Phosphatidylethanolamine (dioctadecanoyl, n-C18:0) | cytosol | 4.1.1.65 | WP_067056655.1 | -
G3PAT181: Glycerol-3-phosphate acyltransferase (C18:1) | Glycerol 3-phosphate + Cis-octadec-11-enoyl-[acyl-carrier protein] (n-C18:1) -> 1-octadec-11-enoyl-sn-glycerol 3-phosphate + Acyl carrier protein | cytosol | 2.3.1.15 | WP_079352041.1 | -
AGPAT181: 1-octadec-7-enoyl-sn-glycerol 3-phosphate O-acyltransferase (n-C18:1) | 1-octadec-11-enoyl-sn-glycerol 3-phosphate + Cis-octadec-11-enoyl-[acyl-carrier protein] (n-C18:1) -> Acyl carrier protein + 1,2-dioctadec-11-enoyl-sn-glycerol 3-phosphate | cytosol | 2.3.1.51 | - | -
PGPP120pp: Phosphatidylglycerol phosphate phosphatase (periplasm, n-C14:0) | H2O + Phosphatidylglycerophosphate (didodecanoyl, n-C12:0) -> Phosphatidylglycerol (didodecanoyl, n-C12:0) + Phosphate | periplasm | 3.1.3.27 | WP_067056719.1 | -
CLPNS120pp: Cardiolipin synthase (periplasmic, n-C12:0) | 2 Phosphatidylglycerol (didodecanoyl, n-C12:0) <-> Cardiolipin (tetradodecanoyl, n-C12:0) + Glycerol | periplasm | - | WP_067056757.1 or WP_067057099.1 | -
CLPNH120pp: Cardiolipin hydrolase (periplasm, n-C12:0) | Cardiolipin (tetradodecanoyl, n-C12:0) + H2O -> H+ + 1,2-didodecanoyl-sn-glycerol 3-phosphate + Phosphatidylglycerol (didodecanoyl, n-C12:0) | periplasm | - | - | -
PLIPA2A120pp: Phospholipase A2 (phosphatidate, n-C12:0) (periplasm) | H2O + 1,2-didodecanoyl-sn-glycerol 3-phosphate -> 1-dodecanoyl-sn-glycerol 3-phosphate + Dodecanoate (n-C12:0) + H+ | periplasm | 3.1.1.4 | WP_067055919.1 | -
LPLIPAL1A120pp: Lysophospholipase L1 (2-acylglycerophosphotidate, n-C12:0) (periplasm) | 1-dodecanoyl-sn-glycerol 3-phosphate + H2O -> Dodecanoate (n-C12:0) + Glycerol 3-phosphate + H+ | periplasm | 3.1.1.5 | - | -
PLIPA1G120pp: Phospholipase A1 (phosphatidylglycerol, n-C12:0) (periplasm) | H2O + Phosphatidylglycerol (didodecanoyl, n-C12:0) -> 2-Acyl-sn-glycero-3-phosphoglycerol (n-C12:0) + Dodecanoate (n-C12:0) + H+ | periplasm | - | WP_067055919.1 | -
CLPNS140pp: Cardiolipin synthase (periplasmic, n-C14:0) | 2 Phosphatidylglycerol (ditetradecanoyl, n-C14:0) <-> Cardiolipin (tetratetradecanoyl, n-C14:0) + Glycerol | periplasm | - | WP_067056757.1 or WP_067057099.1 | -
CLPNH140pp: Cardiolipin hydrolase (periplasm, n-C14:0) | Cardiolipin (tetratetradecanoyl, n-C14:0) + H2O -> H+ + 1,2-ditetradecanoyl-sn-glycerol 3-phosphate + Phosphatidylglycerol (ditetradecanoyl, n-C14:0) | periplasm | - | - | -
PAPA140pp: Phosphatidate phosphatase (periplasmic, n-C14:0) | H2O + 1,2-ditetradecanoyl-sn-glycerol 3-phosphate -> 1,2-Diacyl-sn-glycerol (ditetradecanoyl, n-C14:0) + Phosphate | periplasm | - | - | -
PLIPA1G140pp: Phospholipase A1 (phosphatidylglycerol, n-C14:0) (periplasm) | H2O + Phosphatidylglycerol (ditetradecanoyl, n-C14:0) -> 2-Acyl-sn-glycero-3-phosphoglycerol (n-C14:0) + H+ + Tetradecanoate (n-C14:0) | periplasm | - | WP_067055919.1 | -
CLPNS141pp: Cardiolipin synthase (periplasmic, n-C14:1) | 2 Phosphatidylglycerol (ditetradec-7-enoyl, n-C14:1) <-> Cardiolipin (tetratetradec-7-enoyl, n-C14:1) + Glycerol | periplasm | - | WP_067056757.1 or WP_067057099.1 | -
CLPNH141pp: Cardiolipin hydrolase (periplasm, n-C14:1) | Cardiolipin (tetratetradec-7-enoyl, n-C14:1) + H2O -> H+ + 1,2-ditetradec-7-enoyl-sn-glycerol 3-phosphate + Phosphatidylglycerol (ditetradec-7-enoyl, n-C14:1) | periplasm | - | - | -
PAPA141pp: Phosphatidate phosphatase (periplasmic, n-C14:1) | H2O + 1,2-ditetradec-7-enoyl-sn-glycerol 3-phosphate -> 1,2-Diacyl-sn-glycerol (ditetradec-7-enoyl, n-C14:1) + Phosphate | periplasm | - | - | -
PLIPA1G141pp: Phospholipase A1 (phosphatidylglycerol, n-C14:1) (periplasm) | H2O + Phosphatidylglycerol (ditetradec-7-enoyl, n-C14:1) -> 2-Acyl-sn-glycero-3-phosphoglycerol (n-C14:1) + H+ + Tetradecenoate (n-C14:1) | periplasm | - | WP_067055919.1 | -
CLPNS160pp: Cardiolipin synthase (periplasmic, n-C16:0) | 2 Phosphatidylglycerol (dihexadecanoyl, n-C16:0) <-> Cardiolipin (tetrahexadecanoyl, n-C16:0) + Glycerol | periplasm | - | WP_067056757.1 or WP_067057099.1 | -
CLPNH160pp: Cardiolipin hydrolase (periplasm, n-C16:0) | Cardiolipin (tetrahexadecanoyl, n-C16:0) + H2O -> H+ + 1,2-dihexadecanoyl-sn-glycerol 3-phosphate + Phosphatidylglycerol (dihexadecanoyl, n-C16:0) | periplasm | - | - | -
PLIPA2A160pp: Phospholipase A2 (phosphatidate, n-C16:0) (periplasm) | H2O + 1,2-dihexadecanoyl-sn-glycerol 3-phosphate -> 1-hexadecanoyl-sn-glycerol 3-phosphate + H+ + Hexadecanoate (n-C16:0) | periplasm | 3.1.1.4 | WP_067055919.1 | -
LPLIPAL1A160pp: Lysophospholipase L1 (2-acylglycerophosphotidate, n-C16:0) (periplasm) | 1-hexadecanoyl-sn-glycerol 3-phosphate + H2O -> Glycerol 3-phosphate + H+ + Hexadecanoate (n-C16:0) | periplasm | 3.1.1.5 | - | -
PLIPA1G160pp: Phospholipase A1 (phosphatidylglycerol, n-C16:0) (periplasm) | H2O + Phosphatidylglycerol (dihexadecanoyl, n-C16:0) -> 2-Acyl-sn-glycero-3-phosphoglycerol (n-C16:0) + H+ + Hexadecanoate (n-C16:0) | periplasm | - | WP_067055919.1 | -
CLPNS161pp: Cardiolipin synthase (periplasmic, n-C16:1) | 2 Phosphatidylglycerol (dihexadec-9-enoyl, n-C16:1) <-> Cardiolipin (tetrahexadec-9-enoyl, n-C16:1) + Glycerol | periplasm | - | WP_067056757.1 or WP_067057099.1 | -
CLPNH161pp: Cardiolipin hydrolase (periplasm, n-C16:1) | Cardiolipin (tetrahexadec-9-enoyl, n-C16:1) + H2O -> H+ + 1,2-dihexadec-9-enoyl-sn-glycerol 3-phosphate + Phosphatidylglycerol (dihexadec-9-enoyl, n-C16:1) | periplasm | - | - | -
PLIPA2A161pp: Phospholipase A2 (phosphatidate, n-C16:1) (periplasm) | H2O + 1,2-dihexadec-9-enoyl-sn-glycerol 3-phosphate -> 1-hexadec-9-enoyl-sn-glycerol 3-phosphate + H+ + Hexadecenoate (n-C16:1) | periplasm | - | WP_067055919.1 | -
LPLIPAL1A161pp: Lysophospholipase L1 (2-acylglycerophosphotidate, n-C16:1) (periplasm) | 1-hexadec-9-enoyl-sn-glycerol 3-phosphate + H2O -> Glycerol 3-phosphate + H+ + Hexadecenoate (n-C16:1) | periplasm | - | - | -
PLIPA1G161pp: Phospholipase A1 (phosphatidylglycerol, n-C16:1) (periplasm) | H2O + Phosphatidylglycerol (dihexadec-9-enoyl, n-C16:1) -> 2-Acyl-sn-glycero-3-phosphoglycerol (n-C16:1) + H+ + Hexadecenoate (n-C16:1) | periplasm | - | WP_067055919.1 | -
CLPNS180pp: Cardiolipin synthase (periplasmic, n-C18:0) | 2 Phosphatidylglycerol (dioctadecanoyl, n-C18:0) <-> Cardiolipin (tetraoctadecanoyl, n-C18:0) + Glycerol | periplasm | - | WP_067056757.1 or WP_067057099.1 | -
CLPNH180pp: Cardiolipin hydrolase (periplasm, n-C18:0) | Cardiolipin (tetraoctadecanoyl, n-C18:0) + H2O -> H+ + 1,2-dioctadecanoyl-sn-glycerol 3-phosphate + Phosphatidylglycerol (dioctadecanoyl, n-C18:0) | periplasm | - | - | -
PLIPA2A180pp: Phospholipase A2 (phosphatidate, n-C18:0) (periplasm) | H2O + 1,2-dioctadecanoyl-sn-glycerol 3-phosphate -> 1-octadecanoyl-sn-glycerol 3-phosphate + H+ + Octadecanoate (n-C18:0) | periplasm | 3.1.1.4 | WP_067055919.1 | -
LPLIPAL1A180pp: Lysophospholipase L1 (2-acylglycerophosphotidate, n-C18:0) (periplasm) | 1-octadecanoyl-sn-glycerol 3-phosphate + H2O -> Glycerol 3-phosphate + H+ + Octadecanoate (n-C18:0) | periplasm | 3.1.1.5 | - | -
PLIPA1G180pp: Phospholipase A1 (phosphatidylglycerol, n-C18:0) (periplasm) | H2O + Phosphatidylglycerol (dioctadecanoyl, n-C18:0) -> 2-Acyl-sn-glycero-3-phosphoglycerol (n-C18:0) + H+ + Octadecanoate (n-C18:0) | periplasm | - | WP_067055919.1 | -
CLPNS181pp: Cardiolipin synthase (periplasmic, n-C18:1) | 2 Phosphatidylglycerol (dioctadec-11-enoyl, n-C18:1) <-> Cardiolipin (tetraoctadec-11-enoyl, n-C18:1) + Glycerol | periplasm | - | WP_067056757.1 or WP_067057099.1 | -
CLPNH181pp: Cardiolipin hydrolase (periplasm, n-C18:1) | Cardiolipin (tetraoctadec-11-enoyl, n-C18:1) + H2O -> H+ + 1,2-dioctadec-11-enoyl-sn-glycerol 3-phosphate + Phosphatidylglycerol (dioctadec-11-enoyl, n-C18:1) | periplasm | - | - | -
PLIPA2A181pp: Phospholipase A2 (phosphatidate, n-C18:1) (periplasm) | H2O + 1,2-dioctadec-11-enoyl-sn-glycerol 3-phosphate -> 1-octadec-11-enoyl-sn-glycerol 3-phosphate + H+ + Octadecenoate (n-C18:1) | periplasm | - | WP_067055919.1 | -
LPLIPAL1A181pp: Lysophospholipase L1 (2-acylglycerophosphotidate, n-C18:1) (periplasm) | 1-octadec-11-enoyl-sn-glycerol 3-phosphate + H2O -> Glycerol 3-phosphate + H+ + Octadecenoate (n-C18:1) | periplasm | - | - | -
PLIPA1G181pp: Phospholipase A1 (phosphatidylglycerol, n-C18:1) (periplasm) | H2O + Phosphatidylglycerol (dioctadec-11-enoyl, n-C18:1) -> 2-Acyl-sn-glycero-3-phosphoglycerol (n-C18:1) + H+ + Octadecenoate (n-C18:1) | periplasm | - | WP_067055919.1 | -
PGPP140pp: Phosphatidylglycerol phosphate phosphatase (periplasm, n-C14:0) | H2O + Phosphatidylglycerophosphate (ditetradecanoyl, n-C14:0) -> Phosphatidylglycerol (ditetradecanoyl, n-C14:0) + Phosphate | periplasm | - | WP_067056719.1 | -
PGPP141pp: Phosphatidylglycerol phosphate phosphatase (periplasm, n-C14:1) | H2O + Phosphatidylglycerophosphate (ditetradec-7-enoyl, n-C14:1) -> Phosphatidylglycerol (ditetradec-7-enoyl, n-C14:1) + Phosphate | periplasm | - | WP_067056719.1 | -
PGPP160pp: Phosphatidylglycerol phosphate phosphatase (periplasm, n-C16:0) | H2O + Phosphatidylglycerophosphate (dihexadecanoyl, n-C16:0) -> Phosphatidylglycerol (dihexadecanoyl, n-C16:0) + Phosphate | periplasm | 3.1.3.27 | WP_067056719.1 | -
PGPP161pp: Phosphatidylglycerol phosphate phosphatase (periplasm, n-C16:1) | H2O + Phosphatidylglycerophosphate (dihexadec-9-enoyl, n-C16:1) -> Phosphatidylglycerol (dihexadec-9-enoyl, n-C16:1) + Phosphate | periplasm | 3.1.3.27 | WP_067056719.1 | -
PGPP180pp: Phosphatidylglycerol phosphate phosphatase (periplasm, n-C18:0) | H2O + Phosphatidylglycerophosphate (dioctadecanoyl, n-C18:0) -> Phosphatidylglycerol (dioctadecanoyl, n-C18:0) + Phosphate | periplasm | 3.1.3.27 | WP_067056719.1 | -
PGPP181pp: Phosphatidylglycerol phosphate phosphatase (periplasm, n-C18:1) | H2O + Phosphatidylglycerophosphate (dioctadec-11-enoyl, n-C18:1) -> Phosphatidylglycerol (dioctadec-11-enoyl, n-C18:1) + Phosphate | periplasm | 3.1.3.27 | WP_067056719.1 | -
PLIPA1E120pp: Phospholipase A1 (phosphatidylethanolamine, n-C12:0) (periplasm) | H2O + Phosphatidylethanolamine (didodecanoyl, n-C12:0) -> 2-Acyl-sn-glycero-3-phosphoethanolamine (n-C12:0) + Dodecanoate (n-C12:0) + H+ | periplasm | - | WP_067055919.1 | -
PLIPA1E140pp: Phospholipase A1 (phosphatidylethanolamine, n-C14:0) (periplasm) | H2O + Phosphatidylethanolamine (ditetradecanoyl, n-C14:0) -> 2-Acyl-sn-glycero-3-phosphoethanolamine (n-C14:0) + H+ + Tetradecanoate (n-C14:0) | periplasm | - | WP_067055919.1 | -
PLIPA1E141pp: Phospholipase A1 (phosphatidylethanolamine, n-C14:1) (periplasm) | H2O + Phosphatidylethanolamine (ditetradec-7-enoyl, n-C14:1) -> 2-Acyl-sn-glycero-3-phosphoethanolamine (n-C14:1) + H+ + Tetradecenoate (n-C14:1) | periplasm | - | WP_067055919.1 | -
PLIPA1E160pp: Phospholipase A1 (phosphatidylethanolamine, n-C16:0) (periplasm) | H2O + Phosphatidylethanolamine (dihexadecanoyl, n-C16:0) -> 2-Acyl-sn-glycero-3-phosphoethanolamine (n-C16:0) + H+ + Hexadecanoate (n-C16:0) | periplasm | 3.1.1.32 | WP_067055919.1 | -
PLIPA1E161pp: Phospholipase A1 (phosphatidylethanolamine, n-C16:1) (periplasm) | H2O + Phosphatidylethanolamine (dihexadec-9enoyl, n-C16:1) -> 2-Acyl-sn-glycero-3-phosphoethanolamine (n-C16:1) + H+ + Hexadecenoate (n-C16:1) | periplasm | - | WP_067055919.1 | -
PLIPA1E180pp: Phospholipase A1 (phosphatidylethanolamine, n-C18:0) (periplasm) | H2O + Phosphatidylethanolamine (dioctadecanoyl, n-C18:0) -> 2-Acyl-sn-glycero-3-phosphoethanolamine (n-C18:0) + H+ + Octadecanoate (n-C18:0) | periplasm | 3.1.1.32 | WP_067055919.1 | -
PLIPA1E181pp: Phospholipase A1 (phosphatidylethanolamine, n-C18:1) (periplasm) | H2O + Phosphatidylethanolamine (dioctadec-11-enoyl, n-C18:1) -> 2-Acyl-sn-glycero-3-phosphoethanolamine (n-C18:1) + H+ + Octadecenoate (n-C18:1) | periplasm | - | WP_067055919.1 | -
PLIPA2E160pp: Phospholipase A2 (phosphatidylethanolamine, n-C16:0) (periplasm) | H2O + Phosphatidylethanolamine (dihexadecanoyl, n-C16:0) -> 1-Acyl-sn-glycero-3-phosphoethanolamine (n-C16:0) + H+ + Hexadecanoate (n-C16:0) | periplasm | - | WP_067055919.1 | -
LPLIPAL1E160pp: Lysophospholipase L1 (2-acylglycerophosphoethanolamine, n-C16:0) (periplasm) | 1-Acyl-sn-glycero-3-phosphoethanolamine (n-C16:0) + H2O -> Sn-Glycero-3-phosphoethanolamine + H+ + Hexadecanoate (n-C16:0) | periplasm | - | - | -
PLIPA2E161pp: Phospholipase A2 (phosphatidylethanolamine, n-C16:1) (periplasm) | H2O + Phosphatidylethanolamine (dihexadec-9enoyl, n-C16:1) -> 1-Acyl-sn-glycero-3-phosphoethanolamine (n-C16:1) + H+ + Hexadecenoate (n-C16:1) | periplasm | - | WP_067055919.1 | -
LPLIPAL1E161pp: Lysophospholipase L1 (2-acylglycerophosphoethanolamine, n-C16:1) (periplasm) | 1-Acyl-sn-glycero-3-phosphoethanolamine (n-C16:1) + H2O -> Sn-Glycero-3-phosphoethanolamine + H+ + Hexadecenoate (n-C16:1) | periplasm | - | - | -
PLIPA2E180pp: Phospholipase A2 (phosphatidylethanolamine, n-C18:0) (periplasm) | H2O + Phosphatidylethanolamine (dioctadecanoyl, n-C18:0) -> 1-Acyl-sn-glycero-3-phosphoethanolamine (n-C18:0) + H+ + Octadecanoate (n-C18:0) | periplasm | - | WP_067055919.1 | -
LPLIPAL1E180pp: Lysophospholipase L1 (2-acylglycerophosphoethanolamine, n-C18:0) (periplasm) | 1-Acyl-sn-glycero-3-phosphoethanolamine (n-C18:0) + H2O -> Sn-Glycero-3-phosphoethanolamine + H+ + Octadecanoate (n-C18:0) | periplasm | - | - | -